# Multi-process regulation > SnRK1-kinase regulatory system > SnRK1 protein kinase complex > regulatory subunit gamma

Organism: Triticum turgidum
Source: MapMan bin assignment (PLAZA 5.0)

Genes assigned to this bin (5):
TRITD2Bv1G070520 TRITD3Bv1G237340 TRITD2Av1G167930 TRITD3Av1G245600 TRITD2Bv1G139650

Identifier: 27.3.1.3
Parent bin: Multi-process regulation > SnRK1-kinase regulatory system > SnRK1 protein kinase complex
